Organism: Panicum hallii
Source: MapMan bin assignment (PLAZA 5.0)

Genes assigned to this bin (1):
- Pahal.3G131200

MapMan bin: Protein biosynthesis > aminoacyl-tRNA synthetase activities > arginine-tRNA ligase
Identifier: 17.2.2
Parent bin: Protein biosynthesis > aminoacyl-tRNA synthetase activities
